Organism: Crateriforma conspicua. Proteins placed by automatic annotation (unreviewed entries).

Sub-pathway: CMP-3-deoxy-D-manno-octulosonate from 3-deoxy-D-manno-octulosonate and CTP
Step 1 of 1: 3-deoxy-manno-octulosonate cytidylyltransferase (EC 2.7.7.38). Genes: kpsU (Pan14r_32020, A0A5C5Y6V1)
  3-deoxy-alpha-D-manno-oct-2-ulosonate + CTP = CMP-3-deoxy-beta-D-manno-octulosonate + diphosphate [RHEA:23448]

Pathway: CMP-3-deoxy-D-manno-octulosonate biosynthesis (nucleotide-sugar biosynthesis) in Crateriforma conspicua.
